Cellular respiration > oxidative phosphorylation > ATP synthase complex > assembly > chaperone (ATP10)
Coffea canephora, MapMan bin assignment (PLAZA 5.0)

Identifier: 2.4.6.3.1
Parent bin: Cellular respiration > oxidative phosphorylation > ATP synthase complex > assembly

Genes assigned to this bin (1):
- Cc04_g14880
